MapMan bin: Cytoskeleton organisation > microtubular network > microtubule Tubulin heterodimer formation > gamma-Tubulin Ring Complex (gamma-TuRC) > component GCP5
Species: Brachypodium distachyon
Database: MapMan bin assignment (PLAZA 5.0)
Identifier: 20.1.2.1.5
Parent bin: Cytoskeleton organisation > microtubular network > microtubule Tubulin heterodimer formation > gamma-Tubulin Ring Complex (gamma-TuRC)

Genes assigned to this bin (1):
- LOC100828536 (gamma-tubulin complex component 5)
